CASP8
Organism: Homo sapiens
Modification: phosphorylation
Evidence: text mining, prediction, high-throughput screens or automatic expansion of pathway diagrams; not curated as such by hand; the effect may be indirect
Protein name: Caspase-8

Proteins and sites reported downstream:
PTK2: Tyr576 [REACH; PMID 34367939]; Tyr577 [REACH; PMID 34367939]